A KEGG organism pathway
Organism: Capnocytophaga sp. H4358 (Prokaryotes > Bacteria > Bacteroidota > Capnocytophaga)
Projected from a reference pathway through KEGG orthologs, so not all of it need apply to this organism.

Reactions
* Thiamin monophosphate => Thiamin diphosphate. ATP + Thiamin monophosphate <=> ADP + Thiamin diphosphate (R00617, EC 2.7.4.16). Catalysed by thiamine-monophosphate kinase: thiL (CGC49_04520).
* Glycine => Iminoglycine. Glycine + Oxygen <=> Iminoglycine + Hydrogen peroxide (R07463, EC 1.4.3.19). Catalysed by glycine oxidase: CGC49_05860.
* Thiamin monophosphate => Thiamine. Thiamin monophosphate + H2O <=> Thiamine + Orthophosphate (R02135, EC 3.1.3.1, 3.1.3.100). Catalysed by alkaline phosphatase: CGC49_08640; ribosome biogenesis GTPase / thiamine phosphate phosphatase: rsgA (CGC49_08190).
* Thiamin diphosphate => Thiamin monophosphate. Thiamin diphosphate + H2O <=> Thiamin monophosphate + Orthophosphate (R00615, EC 3.6.1.-). Catalysed by ribosome biogenesis GTPase / thiamine phosphate phosphatase: rsgA.
* Thiamin diphosphate => Thiamin triphosphate. Thiamin diphosphate + ADP <=> Thiamin triphosphate + AMP (R11319, EC 2.7.4.3). Catalysed by adenylate kinase: CGC49_07290.
* D-Glyceraldehyde 3-phosphate + Pyruvate => 1-Deoxy-D-xylulose 5-phosphate. Pyruvate + D-Glyceraldehyde 3-phosphate <=> 1-Deoxy-D-xylulose 5-phosphate + CO2 (R05636, EC 2.2.1.7). Catalysed by 1-deoxy-D-xylulose-5-phosphate synthase: CGC49_09605.
* [Enzyme]-cysteine + L-Cysteine => [Enzyme]-S-sulfanylcysteine. [Enzyme]-cysteine + L-Cysteine <=> [Enzyme]-S-sulfanylcysteine + L-Alanine (R07460, EC 2.8.1.7). Catalysed by cysteine desulfurase: CGC49_02605.

Name of this pathway: Thiamine metabolism - Capnocytophaga sp. H4358
KEGG pathway caph00730
Class: Metabolism > Metabolism of cofactors and vitamins
